One subsystem of AGORA2 Geobacillus vulcani PSS1, a genome-scale metabolic model of Geobacillus vulcani PSS1, version 2.01: 146 reactions and 33 genes (part 2 of 2).
Reactions are grouped by the subsystem they have in other AGORA2 strains.

80. enoyl-[acyl-carrier-protein] reductase (NADH) (n-C14:0), EC 1.3.1.9
   H+ + NADH + trans-Tetradec-2-enoyl-[acyl-carrier protein] => Myristoyl-ACP (n-C14:0ACP) + NAD+  (cytoplasm)
   Genes: g.241237.CDS.441
   MetaNetX MNXR68773

81. 3-oxoacyl-[acyl-carrier-protein] synthase (n-C16:0), EC 2.3.1.41
   H+ + Malonyl-[acyl-carrier protein] + Myristoyl-ACP (n-C14:0ACP) => 3-Oxohexadecanoyl-[acyl-carrier protein] + acyl carrier protein + CO2  (cytoplasm)
   Genes: g.241237.CDS.577 and g.241237.CDS.182
   MetaNetX MNXR81383

82. 3-oxoacyl-[acyl-carrier-protein] reductase (n-C16:0), EC 1.1.1.100
   3-Oxohexadecanoyl-[acyl-carrier protein] + H+ + NADPH <=> R-3-hydroxypalmitoyl-[acyl-carrier protein] + NADP+  (cytoplasm)
   Genes: g.241237.CDS.2976 or g.241237.CDS.149 or g.241237.CDS.918 or g.241237.CDS.3529 or g.241237.CDS.2992 or g.241237.CDS.3533 or g.241237.CDS.719 or g.241237.CDS.1669
   MetaNetX MNXR68186

83. enoyl-[acyl-carrier-protein] reductase (NADPH) (n-C14:0), EC 1.3.1.10
   H+ + NADPH + trans-Tetradec-2-enoyl-[acyl-carrier protein] => Myristoyl-ACP (n-C14:0ACP) + NADP+  (cytoplasm)
   Genes: g.241237.CDS.119
   MetaNetX MNXR68774

84. 14mtpentdec2eACP[c][e]:nad[c]P+ oxidoreductase (A-specific), EC 1.3.1.10
   14-methyl-trans-pentadec-2-enoyl-ACP + H+ + NADPH => 14-methyl-pentadecanoyl-ACP + NADP+  (cytoplasm)
   Genes: g.241237.CDS.119
   MetaNetX MNXR27706

85. 14-methyl-trans-pentadec-2-enoyl-ACPNAD+ oxidoreductase (A-specific), EC 1.3.1.9
   14-methyl-trans-pentadec-2-enoyl-ACP + H+ + NADH => 14-methyl-pentadecanoyl-ACP + NAD+  (cytoplasm)
   Genes: g.241237.CDS.441
   MetaNetX MNXR27724

86. enoyl-[acyl-carrier-protein] reductase (NADH) (n-C16:0), EC 1.3.1.9
   H+ + NADH + trans-Hexadec-2-enoyl-[acyl-carrier protein] => NAD+ + Palmitoyl-ACP (n-C16:0ACP)  (cytoplasm)
   Genes: g.241237.CDS.441
   MetaNetX MNXR74372

87. 3-oxoacyl-[acyl-carrier-protein] synthase (n-C18:0), EC 2.3.1.41
   H+ + Malonyl-[acyl-carrier protein] + Palmitoyl-ACP (n-C16:0ACP) => 3-Oxooctadecanoyl-[acyl-carrier protein] + acyl carrier protein + CO2  (cytoplasm)
   Genes: g.241237.CDS.577 and g.241237.CDS.182
   MetaNetX MNXR79893

88. 3-oxoacyl-[acyl-carrier-protein] reductase (n-C18:0), EC 1.1.1.100
   3-Oxooctadecanoyl-[acyl-carrier protein] + H+ + NADPH <=> (R)-3-Hydroxyoctadecanoyl-[acyl-carrier protein] + NADP+  (cytoplasm)
   Genes: g.241237.CDS.2976 or g.241237.CDS.918 or g.241237.CDS.3529 or g.241237.CDS.149 or g.241237.CDS.719 or g.241237.CDS.3533 or g.241237.CDS.1669 or g.241237.CDS.2992
   MetaNetX MNXR27735

89. enoyl-[acyl-carrier-protein] reductase (NADPH) (n-C16:0), EC 1.3.1.10
   H+ + NADPH + trans-Hexadec-2-enoyl-[acyl-carrier protein] => NADP+ + Palmitoyl-ACP (n-C16:0ACP)  (cytoplasm)
   Genes: g.241237.CDS.119
   MetaNetX MNXR74373

90. enoyl-[acyl-carrier-protein] reductase (NADH) (n-C18:0), EC 1.3.1.9
   H+ + NADH + trans-octadec-2-enoyl-[acyl-carrier protein] => NAD+ + Octadecanoyl-ACP (n-C18:0ACP)  (cytoplasm)
   Genes: g.241237.CDS.441
   MetaNetX MNXR27738

91. enoyl-[acyl-carrier-protein] reductase (NADPH) (n-C18:0), EC 1.3.1.10
   H+ + NADPH + trans-octadec-2-enoyl-[acyl-carrier protein] => NADP+ + Octadecanoyl-ACP (n-C18:0ACP)  (cytoplasm)
   Genes: g.241237.CDS.119
   MetaNetX MNXR27737

92. enoyl-[acyl-carrier-protein] reductase (NADH) (n-C4:0), EC 1.3.1.9
   But-2-enoyl-[acyl-carrier protein] + H+ + NADH => Butyryl-ACP (n-C4:0ACP) + NAD+  (cytoplasm)
   Genes: g.241237.CDS.441

93. 3-oxoacyl-[acyl-carrier-protein] synthase (n-C6:0), EC 2.3.1.41
   Butyryl-ACP (n-C4:0ACP) + H+ + Malonyl-[acyl-carrier protein] => 3-Oxohexanoyl-[acyl-carrier protein] + acyl carrier protein + CO2  (cytoplasm)
   Genes: g.241237.CDS.577 and g.241237.CDS.182
   MetaNetX MNXR81385

94. 3-oxoacyl-[acyl-carrier-protein] reductase (n-C6:0), EC 1.1.1.100
   3-Oxohexanoyl-[acyl-carrier protein] + H+ + NADPH <=> (R)-3-Hydroxyhexanoyl-[acyl-carrier protein] + NADP+  (cytoplasm)
   Genes: g.241237.CDS.2976 or g.241237.CDS.3529 or g.241237.CDS.918 or g.241237.CDS.149 or g.241237.CDS.719 or g.241237.CDS.3533 or g.241237.CDS.1669 or g.241237.CDS.2992
   MetaNetX MNXR68190

95. enoyl-[acyl-carrier-protein] reductase (NADPH) (n-C4:0), EC 1.3.1.10
   But-2-enoyl-[acyl-carrier protein] + H+ + NADPH => Butyryl-ACP (n-C4:0ACP) + NADP+  (cytoplasm)
   Genes: g.241237.CDS.119
   MetaNetX MNXR1844

96. 4mtpent2eACP[c][e]:nad[c]P+ oxidoreductase (A-specific), EC 1.3.1.10
   4-methyl-trans-pent-2-enoyl-ACP + H+ + NADPH => 4-methyl-pentanoyl-ACP + NADP+  (cytoplasm)
   Genes: g.241237.CDS.119
   MetaNetX MNXR27686

97. 4-methyl-pentanoyl-ACPmalonyl-[acyl-carrier-protein] C-acyltransferase (decarboxylating), EC 2.3.1.41
   4-methyl-pentanoyl-ACP + H+ + Malonyl-[acyl-carrier protein] => 6-methyl-3-oxo-heptanoyl-ACP + acyl carrier protein + CO2  (cytoplasm)
   Genes: g.241237.CDS.182 and g.241237.CDS.577
   MetaNetX MNXR47569

98. 6-methyl-3-oxo-heptanoyl-ACPNADP+ oxidoreductase, EC 1.1.1.100
   6-methyl-3-oxo-heptanoyl-ACP + H+ + NADPH <=> 6-methyl-3-hydroxy-heptanoyl-ACP + NADP+  (cytoplasm)
   Genes: g.241237.CDS.2992 or g.241237.CDS.1669 or g.241237.CDS.3533 or g.241237.CDS.719 or g.241237.CDS.149 or g.241237.CDS.918 or g.241237.CDS.3529 or g.241237.CDS.2976
   MetaNetX MNXR27688

99. 4-methyl-trans-pent-2-enoyl-ACPNAD+ oxidoreductase (A-specific), EC 1.3.1.9
   4-methyl-trans-pent-2-enoyl-ACP + H+ + NADH => 4-methyl-pentanoyl-ACP + NAD+  (cytoplasm)
   Genes: g.241237.CDS.441
   MetaNetX MNXR27719

100. enoyl-[acyl-carrier-protein] reductase (NADH) (n-C6:0), EC 1.3.1.9
   H+ + NADH + trans-Hex-2-enoyl-[acyl-carrier protein] => Hexanoyl-ACP (n-C6:0ACP) + NAD+  (cytoplasm)
   Genes: g.241237.CDS.441
   MetaNetX MNXR68780

101. 3-oxoacyl-[acyl-carrier-protein] synthase (n-C8:0), EC 2.3.1.41
   H+ + Hexanoyl-ACP (n-C6:0ACP) + Malonyl-[acyl-carrier protein] => 3-Oxooctanoyl-[acyl-carrier protein] + acyl carrier protein + CO2  (cytoplasm)
   Genes: g.241237.CDS.577 and g.241237.CDS.182
   MetaNetX MNXR81386

102. 3-oxoacyl-[acyl-carrier-protein] reductase (n-C8:0), EC 1.1.1.100
   3-Oxooctanoyl-[acyl-carrier protein] + H+ + NADPH <=> (R)-3-Hydroxyoctanoyl-[acyl-carrier protein] + NADP+  (cytoplasm)
   Genes: g.241237.CDS.2976 or g.241237.CDS.149 or g.241237.CDS.918 or g.241237.CDS.3529 or g.241237.CDS.719 or g.241237.CDS.3533 or g.241237.CDS.1669 or g.241237.CDS.2992
   MetaNetX MNXR68191

103. enoyl-[acyl-carrier-protein] reductase (NADPH) (n-C6:0), EC 1.3.1.10
   H+ + NADPH + trans-Hex-2-enoyl-[acyl-carrier protein] => Hexanoyl-ACP (n-C6:0ACP) + NADP+  (cytoplasm)
   Genes: g.241237.CDS.119
   MetaNetX MNXR68781

104. 6mthept2eACP[c][e]:nad[c]P+ oxidoreductase (A-specific), EC 1.3.1.10
   6-methyl-trans-hept-2-enoyl-ACP + H+ + NADPH => 6-methyl-heptanoyl-ACP + NADP+  (cytoplasm)
   Genes: g.241237.CDS.119
   MetaNetX MNXR27690

105. 6-methyl-heptanoyl-ACPmalonyl-[acyl-carrier-protein] C-acyltransferase (decarboxylating), EC 2.3.1.41
   6-methyl-heptanoyl-ACP + H+ + Malonyl-[acyl-carrier protein] => 8-methyl-3-oxo-nonanoyl-ACP + acyl carrier protein + CO2  (cytoplasm)
   Genes: g.241237.CDS.577 and g.241237.CDS.182
   MetaNetX MNXR47570

106. 8-methyl-3-oxo-nonanoyl-ACPNADP+ oxidoreductase, EC 1.1.1.100
   8-methyl-3-oxo-nonanoyl-ACP + H+ + NADPH <=> 8-methyl-3-hydroxy-nonanoyl-ACP + NADP+  (cytoplasm)
   Genes: g.241237.CDS.2976 or g.241237.CDS.149 or g.241237.CDS.3529 or g.241237.CDS.918 or g.241237.CDS.2992 or g.241237.CDS.719 or g.241237.CDS.3533 or g.241237.CDS.1669
   MetaNetX MNXR27692

107. 6-methyl-trans-hept-2-enoyl-ACPNAD+ oxidoreductase (A-specific), EC 1.3.1.9
   6-methyl-trans-hept-2-enoyl-ACP + H+ + NADH => 6-methyl-heptanoyl-ACP + NAD+  (cytoplasm)
   Genes: g.241237.CDS.441
   MetaNetX MNXR27720

108. enoyl-[acyl-carrier-protein] reductase (NADH) (n-C8:0), EC 1.3.1.9
   H+ + NADH + trans-Oct-2-enoyl-[acyl-carrier protein] => NAD+ + Octanoyl-ACP (n-C8:0ACP)  (cytoplasm)
   Genes: g.241237.CDS.441
   MetaNetX MNXR68782

109. 3-oxoacyl-[acyl-carrier-protein] synthase (n-C10:0), EC 2.3.1.41
   H+ + Malonyl-[acyl-carrier protein] + Octanoyl-ACP (n-C8:0ACP) => 3-Oxodecanoyl-[acyl-carrier protein] + acyl carrier protein + CO2  (cytoplasm)
   Genes: g.241237.CDS.182 and g.241237.CDS.577
   MetaNetX MNXR81380

110. 3-oxoacyl-[acyl-carrier-protein] reductase (n-C10:0), EC 1.1.1.100
   3-Oxodecanoyl-[acyl-carrier protein] + H+ + NADPH <=> (R)-3-Hydroxydecanoyl-[acyl-carrier protein] + NADP+  (cytoplasm)
   Genes: g.241237.CDS.2992 or g.241237.CDS.1669 or g.241237.CDS.719 or g.241237.CDS.3533 or g.241237.CDS.918 or g.241237.CDS.3529 or g.241237.CDS.149 or g.241237.CDS.2976
   MetaNetX MNXR68183

111. enoyl-[acyl-carrier-protein] reductase (NADPH) (n-C8:0), EC 1.3.1.10
   H+ + NADPH + trans-Oct-2-enoyl-[acyl-carrier protein] => NADP+ + Octanoyl-ACP (n-C8:0ACP)  (cytoplasm)
   Genes: g.241237.CDS.119
   MetaNetX MNXR68783

112. 8mtnon2eACP[c][e]:nad[c]P+ oxidoreductase (A-specific), EC 1.3.1.10
   8-methyl-trans-non-2-enoyl-ACP + H+ + NADPH => 8-methyl-nonanoyl-ACP + NADP+  (cytoplasm)
   Genes: g.241237.CDS.119
   MetaNetX MNXR27694

113. 8-methyl-nonanoyl-ACPmalonyl-[acyl-carrier-protein] C-acyltransferase (decarboxylating), EC 2.3.1.41
   8-methyl-nonanoyl-ACP + H+ + Malonyl-[acyl-carrier protein] => 10-methyl-3-oxo-undecanoyl-ACP + acyl carrier protein + CO2  (cytoplasm)
   Genes: g.241237.CDS.182 and g.241237.CDS.577
   MetaNetX MNXR47571

114. 10-methyl-3-oxo-undecanoyl-ACPNADP+ oxidoreductase, EC 1.1.1.100
   10-methyl-3-oxo-undecanoyl-ACP + H+ + NADPH <=> 10-methyl-3-hydroxy-undecanoyl-ACP + NADP+  (cytoplasm)
   Genes: g.241237.CDS.918 or g.241237.CDS.3529 or g.241237.CDS.149 or g.241237.CDS.2976 or g.241237.CDS.2992 or g.241237.CDS.1669 or g.241237.CDS.719 or g.241237.CDS.3533
   MetaNetX MNXR27696

115. 8-methyl-trans-non-2-enoyl-ACPNAD+ oxidoreductase (A-specific), EC 1.3.1.9
   8-methyl-trans-non-2-enoyl-ACP + H+ + NADH => 8-methyl-nonanoyl-ACP + NAD+  (cytoplasm)
   Genes: g.241237.CDS.441
   MetaNetX MNXR27721

116. 3-hydroxyacyl-CoA dehydratase (3-hydroxyisobutyryl-CoA), EC 4.2.1.17
   2-Methylprop-2-enoyl-CoA + H2O => (S)-3-Hydroxyisobutyryl-CoA  (cytoplasm)
   Genes: g.241237.CDS.3134 or g.241237.CDS.2856 or g.241237.CDS.931 or g.241237.CDS.3608 or g.241237.CDS.2416 or g.241237.CDS.2153 or g.241237.CDS.1429
   MetaNetX MNXR32870

117. 3-hydroxyacyl-CoA ((R)-3-hydroxybutanoyl-CoA), EC 4.2.1.55
   (R)-3-hydroxybutanoyl-CoA(4-) <=> crotonoyl-CoA(4-) + H2O  (cytoplasm)
   Genes: g.241237.CDS.3168
   MetaNetX MNXR154

118. 3-hydroxyacyl-CoA dehydratase (3-hydroxybutanoyl-CoA), EC 4.2.1.17
   (S)-3-hydroxybutanoyl-CoA(4-) <=> crotonoyl-CoA(4-) + H2O  (cytoplasm)
   Genes: g.241237.CDS.2153 or g.241237.CDS.1429 or g.241237.CDS.2416 or g.241237.CDS.3134 or g.241237.CDS.931 or g.241237.CDS.3608 or g.241237.CDS.2856
   MetaNetX MNXR1863

119. 2-Methylprop-2-enoyl-CoA (2-Methylbut-2-enoyl-CoA), EC 4.2.1.17
   2-methylcrotonoyl-CoA(4-) + H2O <=> (2S,3S)-3-hydroxy-2-methylbutanoyl-CoA(4-)  (cytoplasm)
   Genes: g.241237.CDS.2153 or g.241237.CDS.1429 or g.241237.CDS.2416 or g.241237.CDS.3134 or g.241237.CDS.931 or g.241237.CDS.3608 or g.241237.CDS.2856 or g.241237.CDS.1794
   MetaNetX MNXR1873

120. 3-hydroxyacyl-CoA dehydrogenase (2-Methylacetoacetyl-CoA), EC 1.1.1.35
   (2S,3S)-3-hydroxy-2-methylbutanoyl-CoA(4-) + NAD+ <=> 2-methylacetoacetyl-CoA(4-) + H+ + NADH  (cytoplasm)
   Genes: (g.241237.CDS.1794 and (g.241237.CDS.3212 or g.241237.CDS.1794 or g.241237.CDS.2525 or g.241237.CDS.3056)) or g.241237.CDS.3056 or g.241237.CDS.1794 or g.241237.CDS.2525 or g.241237.CDS.3212
   MetaNetX MNXR2909

121. fatty-acid--CoA ligase (tetradecanoate)
   ATP + CoA + tetradecanoate (n-C14:0) <=> AMP + Diphosphate + Tetradecanoyl-CoA (n-C14:0CoA)  (cytoplasm)
   Genes: g.241237.CDS.1753 or g.241237.CDS.3619 or g.241237.CDS.3012 or g.241237.CDS.617 or g.241237.CDS.3468 or g.241237.CDS.2104 or g.241237.CDS.1214 or g.241237.CDS.3247 or g.241237.CDS.3335
   MetaNetX MNXR99145

122. C160 Fatty Acid Activation, EC 6.2.1.3
   ATP + CoA + Hexadecanoate (n-C16:0) => AMP + Palmitoyl-CoA (n-C16:0CoA) + Diphosphate  (cytoplasm)
   Genes: g.241237.CDS.3619 or g.241237.CDS.1753 or g.241237.CDS.617 or g.241237.CDS.3012 or g.241237.CDS.3247 or g.241237.CDS.1214 or g.241237.CDS.2104 or g.241237.CDS.3468 or g.241237.CDS.3335 or g.241237.CDS.3335

123. Fatty-Acid- Coenzyme A Ligase (Hexadecenoate)
   ATP + CoA + Hexadecenoate (n-C16:1) <=> AMP + Hexadecenoyl-CoA (n-C16:1CoA) + Diphosphate  (cytoplasm)
   Genes: g.241237.CDS.3247 or g.241237.CDS.1214 or g.241237.CDS.2104 or g.241237.CDS.3468 or g.241237.CDS.3335 or g.241237.CDS.3619 or g.241237.CDS.1753 or g.241237.CDS.617 or g.241237.CDS.3012
   MetaNetX MNXR99156

124. C180 Fatty Acid Activation, EC 6.2.1.3
   ATP + CoA + octadecanoate (n-C18:0) => AMP + Diphosphate + Stearoyl-CoA (n-C18:0CoA)  (cytoplasm)
   Genes: g.241237.CDS.1753 or g.241237.CDS.3619 or g.241237.CDS.3012 or g.241237.CDS.617 or g.241237.CDS.2104 or g.241237.CDS.3468 or g.241237.CDS.1214 or g.241237.CDS.3247 or g.241237.CDS.3335

125. C181 Fatty Acid Activation, EC 6.2.1.3
   ATP + CoA + octadecenoate (n-C18:1) => AMP + Octadecenoyl-CoA (n-C18:1CoA) + Diphosphate  (cytoplasm)
   Genes: g.241237.CDS.1214 or g.241237.CDS.3468 or g.241237.CDS.2104 or g.241237.CDS.3247 or g.241237.CDS.3335 or g.241237.CDS.1753 or g.241237.CDS.3619 or g.241237.CDS.3012 or g.241237.CDS.617

126. fatty-acid--CoA ligase (ANTEISO15), EC 6.2.1.3
   ATP + CoA + Fatty acid (Anteiso-C15:0) <=> fa4coa,Anteiso-C15:0 CoA Anteisopentadecanoyl-CoA + AMP + Diphosphate  (cytoplasm)
   Genes: g.241237.CDS.1214 or g.241237.CDS.2104 or g.241237.CDS.3468 or g.241237.CDS.3247 or g.241237.CDS.3335 or g.241237.CDS.1753 or g.241237.CDS.3619 or g.241237.CDS.3012 or g.241237.CDS.617
   MetaNetX MNXR27602

127. fatty-acid--CoA ligase (ANTEISO17), EC 6.2.1.3
   ATP + CoA + Fatty acid (Anteiso-C17:0) <=> fa12coa,Anteiso-C17:0 CoA Anteisoheptadecanoyl-CoA + AMP + Diphosphate  (cytoplasm)
   Genes: g.241237.CDS.3468 or g.241237.CDS.2104 or g.241237.CDS.1214 or g.241237.CDS.3247 or g.241237.CDS.3335 or g.241237.CDS.1753 or g.241237.CDS.3619 or g.241237.CDS.3012 or g.241237.CDS.617
   MetaNetX MNXR27605

128. fatty-acid--CoA ligase (ISO14), EC 6.2.1.3
   ATP + CoA + Fatty acid (Iso-C14:0) <=> AMP + fa1coa,Iso-C14:0 CoA Isotetradecanoyl-CoA + Diphosphate  (cytoplasm)
   Genes: g.241237.CDS.617 or g.241237.CDS.3012 or g.241237.CDS.3619 or g.241237.CDS.1753 or g.241237.CDS.3335 or g.241237.CDS.3247 or g.241237.CDS.2104 or g.241237.CDS.3468 or g.241237.CDS.1214
   MetaNetX MNXR27601

129. fatty-acid--CoA ligase (ISO15), EC 6.2.1.3
   ATP + CoA + Fatty acid (Iso-C15:0) <=> AMP + fa3coa,Iso-C15:0 CoA Isopentadecanoyl-CoA + Diphosphate  (cytoplasm)
   Genes: g.241237.CDS.617 or g.241237.CDS.3012 or g.241237.CDS.3619 or g.241237.CDS.1753 or g.241237.CDS.3335 or g.241237.CDS.3247 or g.241237.CDS.1214 or g.241237.CDS.2104 or g.241237.CDS.3468
   MetaNetX MNXR27603

130. fatty-acid--CoA ligase (ISO16), EC 6.2.1.3
   ATP + CoA + Fatty acid (iso-C16:0) <=> AMP + fa6coa,Iso-C16:0 CoA Isohexadecanoyl-CoA + Diphosphate  (cytoplasm)
   Genes: g.241237.CDS.2104 or g.241237.CDS.3468 or g.241237.CDS.1214 or g.241237.CDS.3247 or g.241237.CDS.3335 or g.241237.CDS.1753 or g.241237.CDS.3619 or g.241237.CDS.3012 or g.241237.CDS.617
   MetaNetX MNXR27604

131. fatty-acid--CoA ligase (ISO17), EC 6.2.1.3
   ATP + CoA + Fatty acid (Iso-C17:0) <=> AMP + fa11coa, Iso-C17:0 CoA Isoheptadecanoyl-CoA + Diphosphate  (cytoplasm)
   Genes: g.241237.CDS.3012 or g.241237.CDS.617 or g.241237.CDS.1753 or g.241237.CDS.3619 or g.241237.CDS.3335 or g.241237.CDS.3468 or g.241237.CDS.2104 or g.241237.CDS.1214 or g.241237.CDS.3247
   MetaNetX MNXR27606

132. 3-hydroxyacyl-CoA dehydrogenase (acetoacetyl-CoA), EC 1.1.1.35
   Acetoacetyl-CoA + H+ + NADH <=> (S)-3-hydroxybutanoyl-CoA(4-) + NAD+  (cytoplasm)
   Genes: (g.241237.CDS.1794 and (g.241237.CDS.3056 or g.241237.CDS.2525 or g.241237.CDS.1794 or g.241237.CDS.3212)) or g.241237.CDS.3212 or g.241237.CDS.1794 or g.241237.CDS.2525 or g.241237.CDS.3056
   MetaNetX MNXR2899

133. 3-hydroxyacyl-CoA dehydrogenase (3-oxohexanoyl-CoA), EC 1.1.1.35
   3-Oxohexanoyl-CoA + H+ + NADH <=> (S)-3-Hydroxyhexanoyl-CoA + NAD+  (cytoplasm)
   Genes: ((g.241237.CDS.3212 or g.241237.CDS.3056 or g.241237.CDS.2525 or g.241237.CDS.1794) and g.241237.CDS.1794) or g.241237.CDS.3212 or g.241237.CDS.2525 or g.241237.CDS.1794 or g.241237.CDS.3056
   MetaNetX MNXR2901

134. 3-hydroxyacyl-CoA dehydrogenase (3-oxooctanoyl-CoA), EC 1.1.1.35
   3-Oxooctanoyl-CoA + H+ + NADH <=> (S)-3-Hydroxyoctanoyl-CoA + NAD+  (cytoplasm)
   Genes: ((g.241237.CDS.3212 or g.241237.CDS.1794 or g.241237.CDS.2525 or g.241237.CDS.3056) and g.241237.CDS.1794) or g.241237.CDS.2525 or g.241237.CDS.1794 or g.241237.CDS.3056 or g.241237.CDS.3212
   MetaNetX MNXR2902

135. 3-hydroxyacyl-CoA dehydratase (3-hydroxyoctanoyl-CoA), EC 4.2.1.17
   (S)-3-Hydroxyoctanoyl-CoA <=> H2O + trans-Oct-2-enoyl-CoA  (cytoplasm)
   Genes: g.241237.CDS.1429 or g.241237.CDS.2153 or g.241237.CDS.2416 or g.241237.CDS.931 or g.241237.CDS.2856 or g.241237.CDS.3608 or g.241237.CDS.3134
   MetaNetX MNXR1867

136. 3-hydroxyacyl-CoA dehydrogenase (3-oxodecanoyl-CoA), EC 1.1.1.35
   3-Oxodecanoyl-CoA + H+ + NADH <=> (S)-3-Hydroxydecanoyl-CoA + NAD+  (cytoplasm)
   Genes: ((g.241237.CDS.3056 or g.241237.CDS.2525 or g.241237.CDS.1794 or g.241237.CDS.3212) and g.241237.CDS.1794) or g.241237.CDS.3212 or g.241237.CDS.2525 or g.241237.CDS.1794 or g.241237.CDS.3056
   MetaNetX MNXR2903

137. 3-hydroxyacyl-CoA dehydratase (3-hydroxydecanoyl-CoA), EC 4.2.1.17
   (S)-3-Hydroxydecanoyl-CoA <=> trans-Dec-2-enoyl-CoA + H2O  (cytoplasm)
   Genes: g.241237.CDS.2153 or g.241237.CDS.1429 or g.241237.CDS.3134 or g.241237.CDS.931 or g.241237.CDS.3608 or g.241237.CDS.2856 or g.241237.CDS.2416
   MetaNetX MNXR1868

138. 3-hydroxyacyl-CoA dehydrogenase (3-oxododecanoyl-CoA), EC 1.1.1.35
   3-Oxododecanoyl-CoA + H+ + NADH <=> (S)-3-Hydroxydodecanoyl-CoA + NAD+  (cytoplasm)
   Genes: (g.241237.CDS.1794 and (g.241237.CDS.3212 or g.241237.CDS.3056 or g.241237.CDS.1794 or g.241237.CDS.2525)) or g.241237.CDS.2525 or g.241237.CDS.1794 or g.241237.CDS.3056 or g.241237.CDS.3212
   MetaNetX MNXR2904

139. 3-hydroxyacyl-CoA dehydratase (3-hydroxydodecanoyl-CoA), EC 4.2.1.17
   (S)-3-Hydroxydodecanoyl-CoA <=> trans-Dodec-2-enoyl-CoA + H2O  (cytoplasm)
   Genes: g.241237.CDS.2153 or g.241237.CDS.1429 or g.241237.CDS.2416 or g.241237.CDS.3134 or g.241237.CDS.931 or g.241237.CDS.3608 or g.241237.CDS.2856
   MetaNetX MNXR1869

140. 3-hydroxyacyl-CoA dehydrogenase (3-oxotetradecanoyl-CoA), EC 1.1.1.35
   3-Oxotetradecanoyl-CoA + H+ + NADH <=> (S)-3-Hydroxytetradecanoyl-CoA + NAD+  (cytoplasm)
   Genes: (g.241237.CDS.1794 and (g.241237.CDS.3212 or g.241237.CDS.1794 or g.241237.CDS.2525 or g.241237.CDS.3056)) or g.241237.CDS.3212 or g.241237.CDS.1794 or g.241237.CDS.2525 or g.241237.CDS.3056
   MetaNetX MNXR2905

141. 3-hydroxyacyl-CoA dehydratase (3-hydroxytetradecanoyl-CoA), EC 4.2.1.17
   (S)-3-Hydroxytetradecanoyl-CoA <=> H2O + trans-Tetradec-2-enoyl-CoA  (cytoplasm)
   Genes: g.241237.CDS.2416 or g.241237.CDS.931 or g.241237.CDS.2856 or g.241237.CDS.3608 or g.241237.CDS.3134 or g.241237.CDS.1429 or g.241237.CDS.2153
   MetaNetX MNXR1870

142. 3-hydroxyacyl-CoA dehydrogenase (3-oxohexadecanoyl-CoA), EC 1.1.1.35
   3-oxopalmitoyl-CoA(4-) + H+ + NADH <=> (S)-3-Hydroxyhexadecanoyl-CoA + NAD+  (cytoplasm)
   Genes: ((g.241237.CDS.3212 or g.241237.CDS.3056 or g.241237.CDS.2525 or g.241237.CDS.1794) and g.241237.CDS.1794) or g.241237.CDS.3212 or g.241237.CDS.2525 or g.241237.CDS.1794 or g.241237.CDS.3056
   MetaNetX MNXR2906

143. 3-hydroxyacyl-CoA dehydratase (3-hydroxyhexadecanoyl-CoA), EC 4.2.1.17
   (S)-3-Hydroxyhexadecanoyl-CoA <=> H2O + trans-Hexadec-2-enoyl-CoA  (cytoplasm)
   Genes: g.241237.CDS.2153 or g.241237.CDS.1429 or g.241237.CDS.3134 or g.241237.CDS.931 or g.241237.CDS.2856 or g.241237.CDS.3608 or g.241237.CDS.2416
   MetaNetX MNXR1871

144. 3-hydroxyadipyl-CoA dehydrogenase (NADH), EC 1.1.1.35
   (3S)-3-Hydroxyadipyl-CoA + NAD+ => H+ + NADH + 3-Oxoadipyl-CoA  (cytoplasm)
   Genes: (g.241237.CDS.1794 and (g.241237.CDS.3212 or g.241237.CDS.3056 or g.241237.CDS.2525 or g.241237.CDS.1794)) or g.241237.CDS.3056 or g.241237.CDS.1794 or g.241237.CDS.2525 or g.241237.CDS.3212
   MetaNetX MNXR60328

145. beta-ketoacyl-ACP synthase, EC 2.3.1.41
   Acetyl-ACP + H+ + Malonyl-[acyl-carrier protein] => acyl carrier protein + Acetoacetyl-ACP + CO2  (cytoplasm)
   Genes: g.241237.CDS.577 and g.241237.CDS.182
   MetaNetX MNXR83172

146. 3-oxoacyl-[acyl-carrier-protein] reductase (n-C4:0), EC 1.1.1.100
   Acetoacetyl-ACP + H+ + NADPH <=> (3R)-3-Hydroxyacyl-[acyl-carrier protein] + NADP+  (cytoplasm)
   Genes: g.241237.CDS.2976 or g.241237.CDS.918 or g.241237.CDS.3529 or g.241237.CDS.149 or g.241237.CDS.719 or g.241237.CDS.3533 or g.241237.CDS.1669 or g.241237.CDS.2992
   MetaNetX MNXR74285

Subsystem: Fatty acid synthesis